3-deoxy-D-manno-octulosonate biosynthesis in Rhizobium oryziradicis

Class: Carbohydrate biosynthesis. Proteins placed by automatic annotation (unreviewed entries).

Sub-pathway: 3-deoxy-D-manno-octulosonate from D-ribulose 5-phosphate
Step 2 of 3: 3-deoxy-8-phosphooctulonate synthase (EC 2.5.1.55). Genes: kdsA (BJF95_22395, A0A1Q8ZNZ1)
  D-arabinose 5-phosphate + phosphoenolpyruvate + H2O = 3-deoxy-alpha-D-manno-2-octulosonate-8-phosphate + phosphate [RHEA:14053]
